Pathway: Proteasome - Talpa occidentalis (Iberian mole)
KEGG pathway tod03050
Organism: Talpa occidentalis (Iberian mole) (Eukaryotes > Animals > Mammals > Eulipotyphla)
The steps and any description are KEGG's general ones. This genome's genes are matched to them by orthology.
Class: Genetic Information Processing > Folding, sorting and degradation

The proteasome is a protein-destroying apparatus involved in many essential cellular functions, such as regulation of cell cycle, cell differentiation, signal transduction pathways, antigen processing for appropriate immune responses, stress signaling, inflammatory responses, and apoptosis. It is capable of degrading a variety of cellular proteins in a rapid and timely fashion and most substrate proteins are modified by ubiquitin before their degradation by the proteasome. The proteasome is a large protein complex consisting of a proteolytic core called the 20S particle and ancillary factors that regulate its activity in various ways. The most common form is the 26S proteasome containing one 20S core particle and two 19S regulatory particles that enable the proteasome to degrade ubiquitinated proteins by an ATP-dependent mechanism. Another form is the immunoproteasome containing two 11S regulatory particles, PA28 alpha and PA28 beta, which are induced by interferon gamma under the conditions of intensified immune response. Other regulatory particles include PA28 gamma and PA200. Although PA28 gamma also belongs to a family of activators of the 20S proteasome, it is localized within the nucleus and forms a homoheptamer. PA28 gamma has been implicated in the regulation of cell cycle progression and apoptosis. PA200 has been identified as a large nuclear protein that stimulates proteasomal hydrolysis of peptides.

## Genes
  PSMA1 (119255491): proteasome subunit alpha type-1 [K02725; EC 3.4.25.1]
  PSMA2 (119241643): proteasome subunit alpha type-2 [K02726; EC 3.4.25.1]
  PSMA3 (119239133): proteasome subunit alpha type-3 [K02727; EC 3.4.25.1]
  119235025: proteasome subunit alpha type-4 [K02728; EC 3.4.25.1]
  PSMA4 (119255727): proteasome subunit alpha type-4 [K02728; EC 3.4.25.1]
  PSMA5 (119235681): proteasome subunit alpha type-5 [K02729; EC 3.4.25.1]
  PSMA6 (119239018): proteasome subunit alpha type-6 [K02730; EC 3.4.25.1]
  PSMA7 (119237089): proteasome subunit alpha type-7 [K02731; EC 3.4.25.1]
  119242831: proteasome subunit alpha-type 8-like [K02731; EC 3.4.25.1]
  PSMA8 (119243808): proteasome subunit alpha-type 8 isoform X1 [K02731; EC 3.4.25.1]
  119257794: LOW QUALITY PROTEIN: proteasome subunit alpha type-7-like [K02731; EC 3.4.25.1]
  PSMB1 (119253052): proteasome subunit beta type-1 [K02732; EC 3.4.25.1]
  PSMB10 (119250359): proteasome subunit beta type-10 [K02733; EC 3.4.25.1]
  PSMB2 (119235533): proteasome subunit beta type-2 [K02734; EC 3.4.25.1]
  PSMB3 (119233032): proteasome subunit beta type-3 [K02735; EC 3.4.25.1]
  PSMB4 (119236998): proteasome subunit beta type-4 [K02736; EC 3.4.25.1]
  PSMB5 (119238916): proteasome subunit beta type-5 isoform X1 [K02737; EC 3.4.25.1]
  PSMB6 (119231895): proteasome subunit beta type-6 [K02738; EC 3.4.25.1]
  PSMB7 (119231474): proteasome subunit beta type-7 [K02739; EC 3.4.25.1]
  PSMB8 (119253281): proteasome subunit beta type-8 [K02740; EC 3.4.25.1]
  PSMB9 (119252322): proteasome subunit beta type-9 [K02741; EC 3.4.25.1]
  PSMD2 (119257348): 26S proteasome non-ATPase regulatory subunit 2 [K03028]
  PSMD4 (119237103): 26S proteasome non-ATPase regulatory subunit 4 isoform X1 [K03029]
  PSMD14 (119255870): 26S proteasome non-ATPase regulatory subunit 14 [K03030]
  PSMD8 (119250210): 26S proteasome non-ATPase regulatory subunit 8 [K03031]
  PSMD1 (119256293): 26S proteasome non-ATPase regulatory subunit 1 [K03032]
  PSMD3 (119231146): 26S proteasome non-ATPase regulatory subunit 3 [K03033]
  119231647: 26S proteasome regulatory subunit N5 [K03035]
  PSMD12 (119231681): 26S proteasome non-ATPase regulatory subunit 12 [K03035]
  PSMD11 (119230665): 26S proteasome non-ATPase regulatory subunit 11 [K03036]
  PSMD6 (119230764): 26S proteasome non-ATPase regulatory subunit 6 [K03037]
  PSMD7 (119249015): 26S proteasome non-ATPase regulatory subunit 7 [K03038]
  PSMD13 (119249818): 26S proteasome non-ATPase regulatory subunit 13 [K03039]
  PSMC2 (119245005): 26S proteasome regulatory subunit 7 [K03061]
  PSMC1 (119239288): 26S proteasome regulatory subunit 4 [K03062]
  119249308: 26S proteasome regulatory subunit T3 [K03063]
  PSMC4 (119249318): 26S proteasome regulatory subunit 6B [K03063]
  PSMC6 (119239095): 26S proteasome regulatory subunit 10B [K03064]
  119259796: 26S proteasome regulatory subunit T4 [K03064]
  PSMC3 (119255297): 26S proteasome regulatory subunit 6A [K03065]
  PSMC5 (119232639): 26S proteasome regulatory subunit 8 [K03066]
  IFNG (119248294): interferon gamma [K04687]
  ADRM1 (119237110): proteasomal ubiquitin receptor ADRM1 [K06691]
  PSMD9 (119245024): 26S proteasome non-ATPase regulatory subunit 9 isoform X1 [K06693]
  PSME1 (129144885): proteasome activator complex subunit 1 [K06696]
  PSME2 (119238948): proteasome activator complex subunit 2 [K06697]
  PSME3 (119230431): proteasome activator complex subunit 3 isoform X1 [K06698]
  119241337: proteasome activator complex subunit 3-like [K06698]
  PSME4 (119259301): proteasome activator subunit 4 [K06699]
  PSMF1 (119234605): proteasome inhibitor subunit 1 (PI31) [K06700]
  119239966: 26S proteasome complex subunit SEM1-like [K10881]
  SEM1 (119242544): 26S proteasome complex subunit SEM1 [K10881]
  119246774: 26S proteasome complex subunit SEM1-like [K10881]
  PSMB11 (119238068): proteasome subunit beta type-11 [K11598; EC 3.4.25.1]
  POMP (119258800): proteasome maturation protein [K11599]
